A KEGG organism pathway
Organism: Fretibacterium fastidiosum (Prokaryotes > Bacteria > Synergistota > Fretibacterium)
Genes are placed on KEGG's reference pathway by orthology. The organism may not use every step.
Only part of this genome's gene assignments is listed here.

[Reactions]
  L-Valine <=> 3-Methyl-2-oxobutanoic acid. L-Valine + 2-Oxoglutarate <=> 3-Methyl-2-oxobutanoic acid + L-Glutamate (R01214, EC 2.6.1.42). Catalysed by branched-chain amino acid aminotransferase: SY1_18380.
  Pantothenate => D-4'-Phosphopantothenate. ATP + Pantothenate <=> ADP + D-4'-Phosphopantothenate (R03018, EC 2.7.1.33). Catalysed by type III pantothenate kinase: SY1_22020.
  3-Ureidopropionate => beta-Alanine. 3-Ureidopropionate + H2O <=> beta-Alanine + CO2 + Ammonia (R00905, EC 3.5.1.6). Catalysed by beta-ureidopropionase / N-carbamoyl-L-amino-acid hydrolase: SY1_07900.
  Pantetheine => Pantetheine 4'-phosphate. ATP + Pantetheine <=> ADP + Pantetheine 4'-phosphate (R02971, EC 2.7.1.33). Catalysed by type III pantothenate kinase: SY1_22020.
  N-((R)-Pantothenoyl)-L-cysteine => (R)-4'-Phosphopantothenoyl-L-cysteine. ATP + N-((R)-Pantothenoyl)-L-cysteine <=> ADP + (R)-4'-Phosphopantothenoyl-L-cysteine (R04391, EC 2.7.1.33). Catalysed by type III pantothenate kinase: SY1_22020.

This pathway is Pantothenate and CoA biosynthesis - Fretibacterium fastidiosum.
KEGG pathway sbr00770
Class: Metabolism > Metabolism of cofactors and vitamins
